Gut microbiome atlas model msp_1866: Terpenoid backbone biosynthesis
Organism: unclassified Clostridium (metagenomic species pangenome msp_1866)
14 reactions.
The model file names no subsystems; reactions are grouped by the subsystem or pathway that their identifiers have in BiGG, VMH, KEGG or MetaCyc, so a group may be only a fragment of its pathway.

1. (R)-Mevalonate:NAD+ oxidoreductase (CoA-acetylating) (rxn01500), EC 1.1.1.88
   2 NAD + CoA + Mevalonic acid <=> 2 NADH + 2 H+ + HMG-CoA  (cytosol)

2. ATP:(R)-5-phosphomevalonate phosphotransferase (rxn02322), EC 2.7.4.2
   ATP + 5-phosphomevalonate <=> ADP + 5-diphosphomevalonate  (cytosol)

3. ATP:(R)-5-diphosphomevalonate carboxy-lyase (dehydrating) (rxn00829), EC 4.1.1.33
   ATP + 5-diphosphomevalonate => ADP + Phosphate + CO2 + Isopentenyldiphosphate  (cytosol)

4. Isopentenyl-diphosphate delta3-delta2-isomerase (rxn00830), EC 5.3.3.2
   Isopentenyldiphosphate <=> DMAPP  (cytosol)

5. Dimethylallyl-diphosphate:isopentenyl-diphosphate (rxn01213), EC 2.5.1.1, 2.5.1.10, 2.5.1.29
   Isopentenyldiphosphate + DMAPP => PPi + Geranyldiphosphate  (cytosol)

6. Geranyl-diphosphate:isopentenyl-diphosphate geranyltrans-transferase (rxn01466), EC 2.5.1.1, 2.5.1.10, 2.5.1.29
   Isopentenyldiphosphate + Geranyldiphosphate => PPi + Farnesyldiphosphate  (cytosol)

7. decaprenyl synthase (rxn10785), EC 2.5.1.91
   7 Isopentenyldiphosphate + Farnesyldiphosphate => 7 PPi + all trans Decaprenyl diphosphate  (cytosol)

8. di-trans,poly-cis-Decaprenyl-diphosphate:isopentenyl-diphosphate (rxn04308), EC 2.5.1.31
   7 Isopentenyldiphosphate + trans,trans,cis-Geranylgeranyl diphosphate => 7 PPi + Bactoprenyl diphosphate  (cytosol)

9. CTP: 2-C-Methyl-D-erythritol 4-phosphate cytidylyltransferase (rxn03907), EC 2.7.7.60
   CTP + 2-C-methyl-D-erythritol4-phosphate <=> PPi + 4--cytidine5-diphospho-2-C-methyl-D-erythritol  (cytosol)

10. ATP: 4-(Cytidine 5'-diphospho)-2-C-methyl-D-erythritol (rxn03908), EC 2.7.1.148
   ATP + 4--cytidine5-diphospho-2-C-methyl-D-erythritol <=> ADP + 2-phospho-4--cytidine5-diphospho-2-C-methyl-D-erythritol  (cytosol)

11. 1-Deoxy-D-xylulose-5-phosphate isomeroreductase (rxn03958), EC 1.1.1.267
   NADP + 2-C-methyl-D-erythritol4-phosphate <=> NADPH + H+ + 1-deoxy-D-xylulose5-phosphate  (cytosol)

12. (E)-4-hydroxy-3-methylbut-2-en-1-yl-diphosphate:oxidized ferredoxinoxidoreductase (hydrating) (rxn14070), EC 1.17.7.1
   2-C-methyl-D-erythritol2-4-cyclodiphosphate + 2 Reducedferredoxin <=> H2O + 1-Hydroxy-2-methyl-2-butenyl 4-diphosphate + 2 Oxidizedferredoxin  (cytosol)

13. isopentenyl-diphosphate:NAD(P)+ oxidoreductase (rxn04113), EC 1.17.1.2
   NADPH + H+ + 1-Hydroxy-2-methyl-2-butenyl 4-diphosphate => H2O + NADP + Isopentenyldiphosphate  (cytosol)

14. 1-hydroxy-2-methyl-2-(E)-butenyl 4-diphosphate reductase (dmpp) (rxn08352), EC 1.17.1.2
   NADH + H+ + 1-Hydroxy-2-methyl-2-butenyl 4-diphosphate => H2O + NAD + DMAPP  (cytosol)